Spermidine biosynthesis in Meiothermus luteus

Class: Amine and polyamine biosynthesis. Proteins placed by automatic annotation (unreviewed entries).

Sub-pathway: spermidine from putrescine
Step 1 of 1: spermidine synthase (EC 2.5.1.16); thermospermine synthase (EC 2.5.1.79). Genes: speE (Mlute_02270, A0A399EM31)
  S-adenosyl 3-(methylsulfanyl)propylamine + putrescine = S-methyl-5'-thioadenosine + spermidine + H(+) [RHEA:12721]
  S-adenosyl 3-(methylsulfanyl)propylamine + spermidine = thermospermine + S-methyl-5'-thioadenosine + H(+) [RHEA:30515]
